Cellular respiration > oxidative phosphorylation > NADH dehydrogenase complex > non-core modules > beta subcomplex > component NDUFB4
Vanilla planifolia, MapMan bin assignment (PLAZA 5.0)

Identifier: 2.4.1.4.2.4
Parent bin: Cellular respiration > oxidative phosphorylation > NADH dehydrogenase complex > non-core modules > beta subcomplex

Genes assigned to this bin (1):
- HPP92_021358
